# External stimuli response > pathogen > effector-triggered immunity (ETI) network > TNL-mediated effector-triggered immunity > regulatory protein (ADR)

Organism: Zea mays
Source: MapMan bin assignment (PLAZA 5.0)

Genes assigned to this bin (2):
- LOC100272591 (putative disease resistance protein)
- LOC103640507 (putative disease resistance protein At5g47280)

Identifier: 26.9.2.1.2
Parent bin: External stimuli response > pathogen > effector-triggered immunity (ETI) network > TNL-mediated effector-triggered immunity
